A KEGG organism pathway
Organism: Archaeon GW2011_AR20 (Prokaryotes > Archaea > unclassified Archaea)
Derived from the reference map by orthology, which does not show that the pathway is active here.
Only part of this genome's gene assignments is listed here.

Genes
- QT11_C0001G0721: DNA/RNA helicase, superfamily II [K05592; EC 5.6.2.7]
- QT11_C0001G0097: RNA-metabolising metallo-beta-lactamase [K12574; EC 3.1.-.-]
- QT11_C0001G1000: Ribosomal RNA-processing protein RRP42 [K12589]

Name of this pathway: RNA degradation - Archaeon GW2011_AR20
KEGG pathway arg03018
Class: Genetic Information Processing > Folding, sorting and degradation

The correct processing, quality control and turnover of cellular RNA molecules are critical to many aspects in the expression of genetic information. In eukaryotes, two major pathways of mRNA decay exist and both pathways are initiated by poly(A) shortening of the mRNA. In the 5' to 3' pathway, this is followed by decapping which then permits the 5' to 3' exonucleolytic degradation of transcripts. In the 3' to 5' pathway, the exosome, a large multisubunit complex, plays a key role. The exosome exists in archaeal cells, too. In bacteria, endoribonuclease E, a key enzyme involved in RNA decay and processing, organizes a protein complex called degradosome. RNase E or R interacts with the phosphate-dependent exoribonuclease polynucleotide phosphorylase, DEAD-box helicases, and additional factors in the RNA-degrading complex.
